Organism: Thiomicrorhabdus sediminis. Proteins placed by automatic annotation (unreviewed entries).

Sub-pathway: 7,8-diaminononanoate from 8-amino-7-oxononanoate (SAM route)
Step 1 of 1: adenosylmethionine--8-amino-7-oxononanoate transaminase (EC 2.6.1.62). Genes: bioA (FE785_01465, A0A4V1HHL0)
  (8S)-8-amino-7-oxononanoate + S-adenosyl-L-methionine = S-adenosyl-4-methylsulfanyl-2-oxobutanoate + (7R,8S)-7,8-diammoniononanoate [RHEA:16861]

Sub-pathway: biotin from 7,8-diaminononanoate
Step 1 of 2: dethiobiotin synthase (EC 6.3.3.3). Genes: bioD (FE785_01360, A0A4P9K7J4)
  (7R,8S)-7,8-diammoniononanoate + CO2 + ATP = (4R,5S)-dethiobiotin + ADP + phosphate + 3 H(+) [RHEA:15805]
Step 2 of 2: biotin synthase (EC 2.8.1.6). Genes: bioB (FE785_00790, A0A4P9K4W6)
  (4R,5S)-dethiobiotin + (sulfur carrier)-SH + 2 reduced [2Fe-2S]-[ferredoxin] + 2 S-adenosyl-L-methionine = (sulfur carrier)-H + biotin + 2 5'-deoxyadenosine + 2 L-methionine + 2 oxidized [2Fe-2S]-[ferredoxin] [RHEA:22060]

Not placed at a step:
Member: malonyl-[acyl-carrier protein] O-methyltransferase (EC 2.1.1.197). Genes: bioC (FE785_00770, A0A4P9K332)
  malonyl-[ACP] + S-adenosyl-L-methionine = malonyl-[ACP] methyl ester + S-adenosyl-L-homocysteine [RHEA:17105]
Member: 8-amino-7-oxononanoate synthase (EC 2.3.1.47). Genes: bioF (FE785_00785, A0A4P9K366)
  6-carboxyhexanoyl-[ACP] + L-alanine + H(+) = (8S)-8-amino-7-oxononanoate + holo-[ACP] + CO2 [RHEA:42288]

Pathway: biotin biosynthesis (cofactor biosynthesis) in Thiomicrorhabdus sediminis.
